Organism: Tarenaya hassleriana
Source: MapMan bin assignment (PLAZA 5.0)

4-hydroxybenzoate:polyprenyl diphosphate transferase (1):
THA.LOC104814817

Hexaprenyldihydroxybenzoate O-methyltransferase (1):
THA.LOC104800821

C-methyltransferase (1):
THA.LOC104802911

Hydroxylase (1):
THA.LOC104821613

MapMan bin: Coenzyme metabolism > prenylquinone biosynthesis > ubiquinone biosynthesis
Identifier: 7.8.3
Parent bin: Coenzyme metabolism > prenylquinone biosynthesis
Child terms with annotated genes: Coenzyme metabolism > prenylquinone biosynthesis > ubiquinone biosynthesis > 4-hydroxybenzoate:polyprenyl diphosphate transferase (COQ2) (1); Coenzyme metabolism > prenylquinone biosynthesis > ubiquinone biosynthesis > hexaprenyldihydroxybenzoate O-methyltransferase (COQ3) (1); Coenzyme metabolism > prenylquinone biosynthesis > ubiquinone biosynthesis > C-methyltransferase (COQ5) (1); Coenzyme metabolism > prenylquinone biosynthesis > ubiquinone biosynthesis > hydroxylase (COQ6) (1)
